Organism: Shinella granuli. Proteins placed by automatic annotation (unreviewed entries).

Member: lipid IVA 3-deoxy-D-manno-octulosonic acid transferase (EC 2.4.99.12). Genes: EV665_106138 (A0A4R2CWY3)
  lipid IVA (E. coli) + CMP-3-deoxy-beta-D-manno-octulosonate = alpha-Kdo-(2->6)-lipid IVA (E. coli) + CMP + H(+) [RHEA:28066]

Pathway: LPS core biosynthesis (bacterial outer membrane biogenesis) in Shinella granuli.
